RNA processing > pre-mRNA splicing > U2-type-intron-specific major spliceosome > U1 small nuclear ribonucleoprotein particle (snRNP) > protein factor (U1-70K)
Phyllostachys edulis, MapMan bin assignment (PLAZA 5.0)

Identifier: 16.2.1.1.1
Parent bin: RNA processing > pre-mRNA splicing > U2-type-intron-specific major spliceosome > U1 small nuclear ribonucleoprotein particle (snRNP)

Genes assigned to this bin (5):
PH02Gene22773, PH02Gene30421, PH02Gene30575, PH02Gene35715, PH02Gene51135
